Non-homologous end-joining - Actinoalloteichus sp. GBA129-24
KEGG pathway acti03450
Organism: Actinoalloteichus sp. GBA129-24 (Prokaryotes > Bacteria > Actinomycetota > Actinoalloteichus)
Projected from a reference pathway through KEGG orthologs, so not all of it need apply to this organism.
Class: Genetic Information Processing > Replication and repair

Genes
  UA75_26695: Ku protein [K10979]
  UA75_13220: DNA ligase D, polymerase domain [K01971; EC 6.5.1.1]
  UA75_22835: DNA polymerase LigD-like ligase domain-containing protein [K01971; EC 6.5.1.1]
